Organism: Gordonia lacunae. Proteins placed by automatic annotation (unreviewed entries).

Sub-pathway: 2-oxobutanoate from L-threonine
Step 1 of 1: threonine ammonia-lyase (EC 4.3.1.19). Genes: CA982_09010 (A0A243QCH1)
  L-threonine = 2-oxobutanoate + NH4(+) [RHEA:22108]

Sub-pathway: L-isoleucine from 2-oxobutanoate
Step 1 of 4: acetolactate synthase (EC 2.2.1.6). Genes: CA982_26055 (A0A243Q2T2), CA982_20275 (A0A243Q663), CA982_17200 (A0A243Q7N5), CA982_17205 (A0A243Q7U6), CA982_11470 (A0A243QAL2), CA982_02835 (A0A243QGG4)
  2 pyruvate + H(+) = (2S)-2-acetolactate + CO2 [RHEA:25249]
Step 2 of 4: ketol-acid reductoisomerase (NADP(+)) (EC 1.1.1.86); ketol-acid reductoisomerase [NAD(P)(+)] (EC 1.1.1.383). Genes: ilvC (CA982_17195, A0A243Q7P0)
  (2R)-2,3-dihydroxy-3-methylbutanoate + NADP(+) = (2S)-2-acetolactate + NADPH + H(+) [RHEA:22068]
  (2R,3R)-2,3-dihydroxy-3-methylpentanoate + NADP(+) = (S)-2-ethyl-2-hydroxy-3-oxobutanoate + NADPH + H(+) [RHEA:13493]
Step 3 of 4: dihydroxy-acid dehydratase (EC 4.2.1.9). Genes: ilvD (CA982_17220, A0A243Q7V1)
  (2R)-2,3-dihydroxy-3-methylbutanoate = 3-methyl-2-oxobutanoate + H2O [RHEA:24809]
  (2R,3R)-2,3-dihydroxy-3-methylpentanoate = (S)-3-methyl-2-oxopentanoate + H2O [RHEA:27694]
Step 3 of 4: dihydroxy-acid dehydratase (EC 4.2.1.9). Genes: ilvD (CA982_18265, A0A243Q6N8)
  (2R,3R)-2,3-dihydroxy-3-methylpentanoate = (S)-3-methyl-2-oxopentanoate + H2O [RHEA:27694]
  (2R)-2,3-dihydroxy-3-methylbutanoate = 3-methyl-2-oxobutanoate + H2O [RHEA:24809]
Step 4 of 4: branched-chain-amino-acid transaminase (EC 2.6.1.42). Genes: CA982_09410 (A0A243QC29)
  L-leucine + 2-oxoglutarate = 4-methyl-2-oxopentanoate + L-glutamate [RHEA:18321]
  L-valine + 2-oxoglutarate = 3-methyl-2-oxobutanoate + L-glutamate [RHEA:24813]
  L-isoleucine + 2-oxoglutarate = (S)-3-methyl-2-oxopentanoate + L-glutamate [RHEA:24801]

Pathway: L-isoleucine biosynthesis (amino-acid biosynthesis) in Gordonia lacunae.
